Organism: Coffea canephora
Source: MapMan bin assignment (PLAZA 5.0)

Genes assigned to this bin (5):
Cc02_g16390 Cc05_g00830 Cc06_g01510 Cc10_g11120 Cc02_g06770

MapMan bin: Solute transport > carrier-mediated transport > APC superfamily > AAAP family > auxin transporter (AUX/LAX)
Identifier: 24.2.3.4.5
Parent bin: Solute transport > carrier-mediated transport > APC superfamily > AAAP family
